One subsystem of ecModel_batch_improved (Yeast-Species-GEMs, ec_Lachancea_thermotolerans_GEM), a genome-scale metabolic model of Lachancea thermotolerans: 37 reactions and 36 genes.

1. arginyl-tRNA synthetase, EC 6.1.1.19
   ATP + L-arginine + tRNA(Arg) => AMP + Arg-tRNA(Arg) + diphosphate  (cytoplasm)
   Genes: C5DHB0_LACTC

2. arginyl-tRNA synthetase, EC 6.1.1.19
   ATP + L-arginine + tRNA(Arg) => AMP + Arg-tRNA(Arg) + diphosphate  (mitochondrion)
   Genes: C5DHB0_LACTC

3. Asparaginyl-tRNA synthetase, EC 6.1.1.22
   ATP + L-asparagine + tRNA(Asn) => AMP + Asn-tRNA(Asn) + diphosphate  (cytoplasm)
   Genes: C5E3F6_LACTC or C5DNS0_LACTC

4. Aspartyl-tRNA synthetase, EC 6.1.1.12
   ATP + L-aspartate + tRNA(Asp) => AMP + Asp-tRNA(Asp) + diphosphate  (cytoplasm)
   Genes: C5E310_LACTC

5. Aspartyl-tRNA synthetase, EC 6.1.1.12
   ATP + L-aspartate + tRNA(Asp) => AMP + Asp-tRNA(Asp) + diphosphate  (mitochondrion)
   Genes: C5DIL9_LACTC

6. cysteinyl-tRNA synthetase, EC 6.1.1.16
   ATP + L-cysteine + tRNA(Cys) => AMP + Cys-tRNA(Cys) + diphosphate  (cytoplasm)
   Genes: C5DKB1_LACTC

7. glutaminyl-tRNA synthetase, EC 6.1.1.18
   ATP + L-glutamine + tRNA(Gln) => AMP + diphosphate + Gln-tRNA(Gln)  (cytoplasm)
   Genes: C5DEM0_LACTC

8. glutamyl-tRNA synthetase, EC 6.1.1.17
   ATP + L-glutamate + tRNA(Glu) => AMP + diphosphate + Glu-tRNA(Glu)  (cytoplasm)
   Genes: C5DLH1_LACTC

9. glutamyl-tRNA synthetase, EC 6.1.1.17
   ATP + L-glutamate + tRNA(Glu) => AMP + diphosphate + Glu-tRNA(Glu)  (mitochondrion)
   Genes: C5DG68_LACTC

10. glycyl-tRNA synthetase, EC 6.1.1.14
   ATP + L-glycine + tRNA(Gly) => AMP + diphosphate + Gly-tRNA(Gly)  (cytoplasm)
   Genes: C5DLB8_LACTC

11. histidyl-tRNA synthetase, EC 6.1.1.21
   ATP + L-histidine + tRNA(His) => AMP + diphosphate + His-tRNA(His)  (cytoplasm)
   Genes: C5DE10_LACTC

12. histidyl-tRNA synthetase, EC 6.1.1.21
   ATP + L-histidine + tRNA(His) => AMP + diphosphate + His-tRNA(His)  (mitochondrion)
   Genes: C5DE10_LACTC

13. isoleucyl-tRNA synthetase, EC 6.1.1.5
   ATP + L-isoleucine + tRNA(Ile) => AMP + diphosphate + Ile-tRNA(Ile)  (cytoplasm)
   Genes: C5DE61_LACTC

14. isoleucyl-tRNA synthetase, EC 6.1.1.5
   ATP + L-isoleucine + tRNA(Ile) => AMP + diphosphate + Ile-tRNA(Ile)  (mitochondrion)
   Genes: C5DIC2_LACTC

15. leucyl-tRNA synthetase, EC 6.1.1.4
   ATP + L-leucine + tRNA(Leu) => AMP + diphosphate + Leu-tRNA(Leu)  (cytoplasm)
   Genes: C5DF14_LACTC

16. leucyl-tRNA synthetase, EC 6.1.1.4
   ATP + L-leucine + tRNA(Leu) => AMP + diphosphate + Leu-tRNA(Leu)  (mitochondrion)
   Genes: C5DFC7_LACTC

17. lysyl-tRNA synthetase, EC 6.1.1.6
   ATP + L-lysine + tRNA(Lys) => AMP + diphosphate + Lys-tRNA(Lys)  (mitochondrion)
   Genes: C5DMH3_LACTC

18. methionyl-tRNA synthetase, EC 6.1.1.10
   ATP + L-methionine + tRNA(Met) => AMP + diphosphate + Met-tRNA(Met)  (cytoplasm)
   Genes: C5DD77_LACTC

19. methionyl-tRNA synthetase, EC 6.1.1.10
   ATP + L-methionine + tRNA(Met) => AMP + diphosphate + Met-tRNA(Met)  (mitochondrion)
   Genes: C5DCF0_LACTC

20. methionyl-tRNA formyltransferase, EC 2.1.2.9
   10-formyl-THF + Met-tRNA(Met) => fMet-tRNA(fMet) + H+ + THF  (mitochondrion)
   Genes: C5DHV4_LACTC

21. phenylalanyl-tRNA synthetase, EC 6.1.1.20
   ATP + L-phenylalanine + tRNA(Phe) => AMP + diphosphate + Phe-tRNA(Phe)  (cytoplasm)
   Genes: C5DBJ3_LACTC and C5DNN8_LACTC

22. prolyl-tRNA synthetase, EC 6.1.1.15
   ATP + L-proline + tRNA(Pro) => AMP + diphosphate + H+ + Pro-tRNA(Pro)  (cytoplasm)
   Genes: C5E3F7_LACTC

23. seryl-tRNA synthetase, EC 6.1.1.11
   ATP + L-serine + tRNA(Ser) => AMP + diphosphate + Ser-tRNA(Ser)  (cytoplasm)
   Genes: C5DEB8_LACTC or C5DM25_LACTC

24. threonyl-tRNA synthetase, EC 6.1.1.3
   ATP + L-threonine + tRNA(Thr) => AMP + diphosphate + Thr-tRNA(Thr)  (cytoplasm)
   Genes: C5DBT4_LACTC

25. threonyl-tRNA synthetase, EC 6.1.1.3
   ATP + L-threonine + tRNA(Thr) => AMP + diphosphate + Thr-tRNA(Thr)  (mitochondrion)
   Genes: C5DFJ5_LACTC

26. tryptophanyl-tRNA synthetase, EC 6.1.1.2
   ATP + L-tryptophan + tRNA(Trp) => AMP + diphosphate + Trp-tRNA(Trp)  (cytoplasm)
   Genes: C5DEJ4_LACTC

27. tryptophanyl-tRNA synthetase, EC 6.1.1.2
   ATP + L-tryptophan + tRNA(Trp) => AMP + diphosphate + Trp-tRNA(Trp)  (mitochondrion)
   Genes: C5DJJ0_LACTC

28. valyl-tRNA synthetase, EC 6.1.1.9
   ATP + L-valine + tRNA(Val) => AMP + diphosphate + Val-tRNA(Val)  (cytoplasm)
   Genes: C5DLC9_LACTC

29. valyl-tRNA synthetase, EC 6.1.1.9
   ATP + L-valine + tRNA(Val) => AMP + diphosphate + Val-tRNA(Val)  (mitochondrion)
   Genes: C5DLC9_LACTC

30. alanyl-tRNA synthetase (No1)
   ATP + L-alanine + tRNA(Ala) + 0.00012626 prot_C5DG24 => Ala-tRNA(Ala) + AMP + diphosphate  (cytoplasm)
   Genes: C5DG24_LACTC

31. amidase (No1)
   4-guanidinobutanamide + H2O + 0.00023148 prot_C5DD85 => 4-guanidinobutanoic acid + ammonium  (cytoplasm)
   Genes: C5DD85_LACTC

32. lysyl-tRNA synthetase (No1)
   ATP + L-lysine + tRNA(Lys) + 6.0783e-06 prot_C5DE02 => AMP + diphosphate + Lys-tRNA(Lys)  (cytoplasm)
   Genes: C5DE02_LACTC

33. phenylalanyl-tRNA synthetase (arm)
   ATP + L-phenylalanine + tRNA(Phe) => pmet_r_0853  (mitochondrion)
   Genes: C5DIS3_LACTC or C5DIS2_LACTC

34. phenylalanyl-tRNA synthetase (No1)
   pmet_r_0853 [mitochondrion] + 1.5964e-06 prot_C5DIS3 [cytoplasm] => AMP [mitochondrion] + diphosphate [mitochondrion] + Phe-tRNA(Phe) [mitochondrion]
   Genes: C5DIS3_LACTC

35. phenylalanyl-tRNA synthetase (No2)
   pmet_r_0853 [mitochondrion] + 1.5964e-06 prot_C5DIS2 [cytoplasm] => AMP [mitochondrion] + diphosphate [mitochondrion] + Phe-tRNA(Phe) [mitochondrion]
   Genes: C5DIS2_LACTC

36. tyrosyl-tRNA synthetase (No1)
   ATP + L-tyrosine + tRNA(Tyr) + 6.0386e-05 prot_C5DCJ7 => AMP + diphosphate + Tyr-tRNA(Tyr)  (cytoplasm)
   Genes: C5DCJ7_LACTC

37. tyrosyl-tRNA synthetase (No1)
   ATP [mitochondrion] + L-tyrosine [mitochondrion] + tRNA(Tyr) [mitochondrion] + 6.0386e-05 prot_C5DIL0 [cytoplasm] => AMP [mitochondrion] + diphosphate [mitochondrion] + Tyr-tRNA(Tyr) [mitochondrion]
   Genes: C5DIL0_LACTC

Genes: C5DHB0_LACTC, C5E3F6_LACTC, C5DNS0_LACTC, C5E310_LACTC, C5DIL9_LACTC, C5DKB1_LACTC, C5DEM0_LACTC, C5DLH1_LACTC, C5DG68_LACTC, C5DLB8_LACTC, C5DE10_LACTC, C5DE61_LACTC, C5DIC2_LACTC, C5DF14_LACTC, C5DFC7_LACTC, C5DMH3_LACTC, C5DHV4_LACTC, C5DD77_LACTC, C5DCF0_LACTC, C5DBJ3_LACTC, C5DNN8_LACTC, C5E3F7_LACTC, C5DEB8_LACTC, C5DM25_LACTC, C5DBT4_LACTC, C5DFJ5_LACTC, C5DEJ4_LACTC, C5DJJ0_LACTC, C5DLC9_LACTC, C5DG24_LACTC, C5DD85_LACTC, C5DE02_LACTC, C5DIS3_LACTC, C5DIS2_LACTC, C5DCJ7_LACTC, C5DIL0_LACTC

Subsystem: Aminoacyl-tRNA biosynthesis